A KEGG organism pathway
Organism: Enterobacter adelaidei (Prokaryotes > Bacteria > Enterobacteria > Enterobacter)
Genes are placed on KEGG's reference pathway by orthology. The organism may not use every step.
Only part of this genome's gene assignments is listed here.

Reactions:
  2,5-Dichloro-carboxymethylenebut-2-en-4-olide => 2,5-Dichloro-4-oxohex-2-enedioate. 2,5-Dichloro-carboxymethylenebut-2-en-4-olide + H2O <=> 2,5-Dichloro-4-oxohex-2-enedioate (R06835, EC 3.1.1.45). Catalysed by carboxymethylenebutenolidase: AAHF05_21410.
  cis-2-Chloro-4-carboxymethylenebut-2-en-1,4-olide => 2-Chloromaleylacetate. cis-2-Chloro-4-carboxymethylenebut-2-en-1,4-olide + H2O <=> 2-Chloromaleylacetate (R05511, EC 3.1.1.45). Catalysed by carboxymethylenebutenolidase: AAHF05_21410.
  trans-4-Carboxymethylenebut-2-en-4-olide => 2-Maleylacetate. trans-4-Carboxymethylenebut-2-en-4-olide + H2O <=> 2-Maleylacetate (R06838, EC 3.1.1.45). Catalysed by carboxymethylenebutenolidase: AAHF05_21410.
  cis-4-Carboxymethylenebut-2-en-4-olide => 2-Maleylacetate. cis-4-Carboxymethylenebut-2-en-4-olide + H2O <=> 2-Maleylacetate (R03893, EC 3.1.1.45). Catalysed by carboxymethylenebutenolidase: AAHF05_21410.
  Protoanemonin => cis-Acetylacrylate. Protoanemonin + H2O <=> cis-Acetylacrylate (R05510, EC 3.1.1.45). Catalysed by carboxymethylenebutenolidase: AAHF05_21410.
  2,3,5-Trichlorodienelactone => 2,3,5-Trichloromaleylacetate. 2,3,5-Trichlorodienelactone + H2O <=> 2,3,5-Trichloromaleylacetate (R09136, EC 3.1.1.45). Catalysed by carboxymethylenebutenolidase: AAHF05_21410.

Name of this pathway: Chlorocyclohexane and chlorobenzene degradation - Enterobacter adelaidei
KEGG pathway eax00361
Class: Metabolism > Xenobiotics biodegradation and metabolism
